NLGN4X
Organism: Pan troglodytes

Receptors in cell-cell communication lists:
1. NRXN1: listed by ConnectomeDB2025; inferred from the human pair; PMID 20543817